Pyridoxal 5'-phosphate biosynthesis in Fervidobacterium pennivorans DSM 9078

Class: Cofactor biosynthesis. Proteins placed by automatic annotation (unreviewed entries).

Member: pyridoxal 5'-phosphate synthase (glutamine hydrolyzing) (EC 4.3.3.6). Genes: pdxS (Ferpe_2024, H9UEX8)
  aldehydo-D-ribose 5-phosphate + D-glyceraldehyde 3-phosphate + L-glutamine = pyridoxal 5'-phosphate + L-glutamate + phosphate + 3 H2O + H(+) [RHEA:31507]
Member: pyridoxal 5'-phosphate synthase (glutamine hydrolyzing) (EC 4.3.3.6); glutaminase (EC 3.5.1.2). Genes: pdxT (Ferpe_2023, H9UEX7)
  aldehydo-D-ribose 5-phosphate + D-glyceraldehyde 3-phosphate + L-glutamine = pyridoxal 5'-phosphate + L-glutamate + phosphate + 3 H2O + H(+) [RHEA:31507]
  L-glutamine + H2O = L-glutamate + NH4(+) [RHEA:15889]
